Fatty acid biosynthesis - Trichomycterus rosablanca
KEGG pathway trn00061
Organism: Trichomycterus rosablanca (Eukaryotes > Animals > Fishes > Siluriformes)
Projected from a reference pathway through KEGG orthologs, so not all of it need apply to this organism.
Class: Metabolism > Lipid metabolism

Fatty acid biosynthesis, elongation (module M00083, complete in this genome)
Step 1: Acetyl-[acyl-carrier protein] + Malonyl-[acyl-carrier protein] => Acetoacetyl-[acp]. Acetyl-[acyl-carrier protein] + Malonyl-[acyl-carrier protein] <=> Acetoacetyl-[acp] + CO2 + Acyl-carrier protein (R04355, EC 2.3.1.179, 2.3.1.85). Catalysed by fatty acid synthase, animal type: fasn (134321300); 3-oxoacyl-[acyl-carrier-protein] synthase II: oxsm (134309180).
Step 2: Acetoacetyl-[acp] <=> (3R)-3-Hydroxybutanoyl-[acyl-carrier protein]. (3R)-3-Hydroxybutanoyl-[acyl-carrier protein] + NADP+ <=> Acetoacetyl-[acp] + NADPH + H+ (R04533, EC 2.3.1.85, 1.1.1.-). Catalysed by fatty acid synthase, animal type: fasn; carbonyl reductase 4 / 3-oxoacyl-[acyl-carrier protein] reductase beta subunit: cbr4 (134320593).
Step 3: (3R)-3-Hydroxybutanoyl-[acyl-carrier protein] <=> But-2-enoyl-[acyl-carrier protein]. (3R)-3-Hydroxybutanoyl-[acyl-carrier protein] <=> But-2-enoyl-[acyl-carrier protein] + H2O (R04428, EC 2.3.1.85, 4.2.1.-). Catalysed by fatty acid synthase, animal type: fasn; 3-hydroxyacyl-thioester dehydratase, animal type: 134301680.
Step 4: But-2-enoyl-[acyl-carrier protein] <=> Butyryl-[acp]. Butyryl-[acp] + NADP+ <=> But-2-enoyl-[acyl-carrier protein] + NADPH + H+ (R04430, EC 2.3.1.85, 1.3.1.-). Catalysed by fatty acid synthase, animal type: fasn; mitochondrial enoyl-[acyl-carrier protein] reductase / trans-2-enoyl-CoA reductase: mecr (134310556), 134319829.
Step 5: Butyryl-[acp] + Malonyl-[acyl-carrier protein] => 3-Oxohexanoyl-[acp]. Butyryl-[acp] + Malonyl-[acyl-carrier protein] <=> 3-Oxohexanoyl-[acp] + CO2 + Acyl-carrier protein (R04952, EC 2.3.1.179, 2.3.1.85). Catalysed by fatty acid synthase, animal type: fasn; 3-oxoacyl-[acyl-carrier-protein] synthase II: oxsm.
Step 6: 3-Oxohexanoyl-[acp] <=> (3R)-3-Hydroxyhexanoyl-[acyl-carrier protein]. (3R)-3-Hydroxyhexanoyl-[acyl-carrier protein] + NADP+ <=> 3-Oxohexanoyl-[acp] + NADPH + H+ (R04953, EC 2.3.1.85, 1.1.1.-). Catalysed by fatty acid synthase, animal type: fasn; carbonyl reductase 4 / 3-oxoacyl-[acyl-carrier protein] reductase beta subunit: cbr4.
Step 7: (3R)-3-Hydroxyhexanoyl-[acyl-carrier protein] <=> trans-Hex-2-enoyl-[acp]. (3R)-3-Hydroxyhexanoyl-[acyl-carrier protein] <=> trans-Hex-2-enoyl-[acp] + H2O (R04954, EC 2.3.1.85, 4.2.1.-). Catalysed by fatty acid synthase, animal type: fasn; 3-hydroxyacyl-thioester dehydratase, animal type: 134301680.
Step 8: trans-Hex-2-enoyl-[acp] <=> Hexanoyl-[acp]. Hexanoyl-[acp] + NADP+ <=> trans-Hex-2-enoyl-[acp] + NADPH + H+ (R04956, EC 2.3.1.85, 1.3.1.-). Catalysed by fatty acid synthase, animal type: fasn; mitochondrial enoyl-[acyl-carrier protein] reductase / trans-2-enoyl-CoA reductase: mecr, 134319829.
Step 9: Hexanoyl-[acp] + Malonyl-[acyl-carrier protein] => 3-Oxooctanoyl-[acp]. Hexanoyl-[acp] + Malonyl-[acyl-carrier protein] <=> 3-Oxooctanoyl-[acp] + CO2 + Acyl-carrier protein (R04957, EC 2.3.1.179, 2.3.1.85). Catalysed by fatty acid synthase, animal type: fasn; 3-oxoacyl-[acyl-carrier-protein] synthase II: oxsm.
Step 10: 3-Oxooctanoyl-[acp] <=> (3R)-3-Hydroxyoctanoyl-[acyl-carrier protein]. (3R)-3-Hydroxyoctanoyl-[acyl-carrier protein] + NADP+ <=> 3-Oxooctanoyl-[acp] + NADPH + H+ (R04536, EC 2.3.1.85, 1.1.1.-). Catalysed by fatty acid synthase, animal type: fasn; carbonyl reductase 4 / 3-oxoacyl-[acyl-carrier protein] reductase beta subunit: cbr4.
Step 11: (3R)-3-Hydroxyoctanoyl-[acyl-carrier protein] <=> trans-Oct-2-enoyl-[acp]. (3R)-3-Hydroxyoctanoyl-[acyl-carrier protein] <=> trans-Oct-2-enoyl-[acp] + H2O (R04537, EC 2.3.1.85, 4.2.1.-). Catalysed by fatty acid synthase, animal type: fasn; 3-hydroxyacyl-thioester dehydratase, animal type: 134301680.
Step 12: trans-Oct-2-enoyl-[acp] <=> Octanoyl-[acp]. Octanoyl-[acp] + NADP+ <=> trans-Oct-2-enoyl-[acp] + NADPH + H+ (R04959, EC 2.3.1.85, 1.3.1.-). Catalysed by fatty acid synthase, animal type: fasn; mitochondrial enoyl-[acyl-carrier protein] reductase / trans-2-enoyl-CoA reductase: mecr, 134319829.
Step 13: Octanoyl-[acp] + Malonyl-[acyl-carrier protein] => 3-Oxodecanoyl-[acp]. Octanoyl-[acp] + Malonyl-[acyl-carrier protein] <=> 3-Oxodecanoyl-[acp] + CO2 + Acyl-carrier protein (R04960, EC 2.3.1.179, 2.3.1.85). Catalysed by fatty acid synthase, animal type: fasn; 3-oxoacyl-[acyl-carrier-protein] synthase II: oxsm.
Step 14: 3-Oxodecanoyl-[acp] <=> (3R)-3-Hydroxydecanoyl-[acyl-carrier protein]. (3R)-3-Hydroxydecanoyl-[acyl-carrier protein] + NADP+ <=> 3-Oxodecanoyl-[acp] + NADPH (R04534, EC 2.3.1.85, 1.1.1.-). Catalysed by fatty acid synthase, animal type: fasn; carbonyl reductase 4 / 3-oxoacyl-[acyl-carrier protein] reductase beta subunit: cbr4.
Step 15: (3R)-3-Hydroxydecanoyl-[acyl-carrier protein] <=> trans-Dec-2-enoyl-[acp]. (3R)-3-Hydroxydecanoyl-[acyl-carrier protein] <=> trans-Dec-2-enoyl-[acp] + H2O (R04535, EC 2.3.1.85, 4.2.1.-). Catalysed by fatty acid synthase, animal type: fasn; 3-hydroxyacyl-thioester dehydratase, animal type: 134301680.
Step 16: trans-Dec-2-enoyl-[acp] <=> Decanoyl-[acp]. Decanoyl-[acp] + NADP+ <=> trans-Dec-2-enoyl-[acp] + NADPH + H+ (R04962, EC 2.3.1.85, 1.3.1.-). Catalysed by fatty acid synthase, animal type: fasn; mitochondrial enoyl-[acyl-carrier protein] reductase / trans-2-enoyl-CoA reductase: mecr, 134319829.
Step 17: Decanoyl-[acp] + Malonyl-[acyl-carrier protein] => 3-Oxododecanoyl-[acp]. Decanoyl-[acp] + Malonyl-[acyl-carrier protein] <=> 3-Oxododecanoyl-[acp] + CO2 + Acyl-carrier protein (R04963, EC 2.3.1.179, 2.3.1.85). Catalysed by fatty acid synthase, animal type: fasn; 3-oxoacyl-[acyl-carrier-protein] synthase II: oxsm.
Step 18: 3-Oxododecanoyl-[acp] <=> (3R)-3-Hydroxydodecanoyl-[acyl-carrier protein]. (3R)-3-Hydroxydodecanoyl-[acyl-carrier protein] + NADP+ <=> 3-Oxododecanoyl-[acp] + NADPH + H+ (R04964, EC 2.3.1.85, 1.1.1.-). Catalysed by fatty acid synthase, animal type: fasn; carbonyl reductase 4 / 3-oxoacyl-[acyl-carrier protein] reductase beta subunit: cbr4.
Step 19: (3R)-3-Hydroxydodecanoyl-[acyl-carrier protein] <=> trans-Dodec-2-enoyl-[acp]. (3R)-3-Hydroxydodecanoyl-[acyl-carrier protein] <=> trans-Dodec-2-enoyl-[acp] + H2O (R04965, EC 2.3.1.85, 4.2.1.-). Catalysed by fatty acid synthase, animal type: fasn; 3-hydroxyacyl-thioester dehydratase, animal type: 134301680.
Step 20: trans-Dodec-2-enoyl-[acp] <=> Dodecanoyl-[acyl-carrier protein]. Dodecanoyl-[acyl-carrier protein] + NADP+ <=> trans-Dodec-2-enoyl-[acp] + NADPH + H+ (R04725, EC 2.3.1.85, 1.3.1.-). Catalysed by fatty acid synthase, animal type: fasn; mitochondrial enoyl-[acyl-carrier protein] reductase / trans-2-enoyl-CoA reductase: mecr, 134319829.
Step 21: Dodecanoyl-[acyl-carrier protein] + Malonyl-[acyl-carrier protein] => 3-Oxotetradecanoyl-[acp]. Dodecanoyl-[acyl-carrier protein] + Malonyl-[acyl-carrier protein] <=> 3-Oxotetradecanoyl-[acp] + CO2 + Acyl-carrier protein (R04726, EC 2.3.1.179, 2.3.1.85). Catalysed by fatty acid synthase, animal type: fasn; 3-oxoacyl-[acyl-carrier-protein] synthase II: oxsm.
Step 22: 3-Oxotetradecanoyl-[acp] <=> (3R)-3-Hydroxytetradecanoyl-[acyl-carrier protein]. (3R)-3-Hydroxytetradecanoyl-[acyl-carrier protein] + NADP+ <=> 3-Oxotetradecanoyl-[acp] + NADPH + H+ (R04566, EC 2.3.1.85, 1.1.1.-). Catalysed by fatty acid synthase, animal type: fasn; carbonyl reductase 4 / 3-oxoacyl-[acyl-carrier protein] reductase beta subunit: cbr4.
Step 23: (3R)-3-Hydroxytetradecanoyl-[acyl-carrier protein] <=> trans-Tetradec-2-enoyl-[acp]. (3R)-3-Hydroxytetradecanoyl-[acyl-carrier protein] <=> trans-Tetradec-2-enoyl-[acp] + H2O (R04568, EC 2.3.1.85, 4.2.1.-). Catalysed by fatty acid synthase, animal type: fasn; 3-hydroxyacyl-thioester dehydratase, animal type: 134301680.
Step 24: trans-Tetradec-2-enoyl-[acp] <=> Tetradecanoyl-[acp]. Tetradecanoyl-[acp] + NADP+ <=> trans-Tetradec-2-enoyl-[acp] + NADPH + H+ (R04967, EC 2.3.1.85, 1.3.1.-). Catalysed by fatty acid synthase, animal type: fasn; mitochondrial enoyl-[acyl-carrier protein] reductase / trans-2-enoyl-CoA reductase: mecr, 134319829.
Step 25: Tetradecanoyl-[acp] + Malonyl-[acyl-carrier protein] => 3-Oxohexadecanoyl-[acp]. Tetradecanoyl-[acp] + Malonyl-[acyl-carrier protein] <=> 3-Oxohexadecanoyl-[acp] + CO2 + Acyl-carrier protein (R04968, EC 2.3.1.179, 2.3.1.85). Catalysed by fatty acid synthase, animal type: fasn; 3-oxoacyl-[acyl-carrier-protein] synthase II: oxsm.
Step 26: 3-Oxohexadecanoyl-[acp] <=> (3R)-3-Hydroxypalmitoyl-[acyl-carrier protein]. (3R)-3-Hydroxypalmitoyl-[acyl-carrier protein] + NADP+ <=> 3-Oxohexadecanoyl-[acp] + NADPH + H+ (R04543, EC 2.3.1.85, 1.1.1.-). Catalysed by fatty acid synthase, animal type: fasn; carbonyl reductase 4 / 3-oxoacyl-[acyl-carrier protein] reductase beta subunit: cbr4.
Step 27: (3R)-3-Hydroxypalmitoyl-[acyl-carrier protein] <=> trans-Hexadec-2-enoyl-[acp]. (3R)-3-Hydroxypalmitoyl-[acyl-carrier protein] <=> trans-Hexadec-2-enoyl-[acp] + H2O (R04544, EC 2.3.1.85, 4.2.1.-). Catalysed by fatty acid synthase, animal type: fasn; 3-hydroxyacyl-thioester dehydratase, animal type: 134301680.
Step 28: trans-Hexadec-2-enoyl-[acp] <=> Hexadecanoyl-[acp]. Hexadecanoyl-[acp] + NADP+ <=> trans-Hexadec-2-enoyl-[acp] + NADPH + H+ (R04970, EC 2.3.1.85, 1.3.1.-). Catalysed by fatty acid synthase, animal type: fasn; mitochondrial enoyl-[acyl-carrier protein] reductase / trans-2-enoyl-CoA reductase: mecr, 134319829.

Fatty acid biosynthesis, initiation (module M00082, complete in this genome)
Step 1: Acetyl-CoA <=> Malonyl-CoA. ATP + Acetyl-CoA + HCO3- <=> ADP + Orthophosphate + Malonyl-CoA (R00742, EC 6.4.1.2). Catalysed by acetyl-CoA carboxylase / biotin carboxylase 2: acacb (134335076); acetyl-CoA carboxylase / biotin carboxylase 1: acaca (134303043).
Step 2: Malonyl-CoA => Malonyl-[acyl-carrier protein]. Malonyl-CoA + Acyl-carrier protein <=> CoA + Malonyl-[acyl-carrier protein] (R01626, EC 2.3.1.39, 2.3.1.85). Catalysed by [acyl-carrier-protein] S-malonyltransferase: mcat (134324370); fatty acid synthase, animal type: fasn.
Step 3: From the substrate of step 1: Acetyl-CoA => Acetyl-[acyl-carrier protein]. Acetyl-CoA + Acyl-carrier protein <=> CoA + Acetyl-[acyl-carrier protein] (R01624, EC 2.3.1.85). Catalysed by fatty acid synthase, animal type: fasn.
Step 4: Acetyl-[acyl-carrier protein] + Malonyl-[acyl-carrier protein] => Acetoacetyl-[acp]. Reaction R04355 (fasn, oxsm), as in step 1 of module M00083.

Further reactions
  Hexadecanoic acid => Palmitoyl-CoA. ATP + Hexadecanoic acid + CoA <=> AMP + Palmitoyl-CoA + Diphosphate (R01280, EC 6.2.1.3). Catalysed by long-chain-fatty-acid---CoA ligase: acsl3b (134302288), acsl4b (134303015), acsl1b (134304773), acsl2 (134318410), acsl4a (134319627), acsl5 (134321334), acsl1a (134326361), acsl6 (134330717); long-chain-fatty-acid---CoA ligase: acsbg2 (134318062), acsbg1 (134320648), 134335386.
  Acyl-[acyl-carrier protein] + Malonyl-[acyl-carrier protein] => 3-Oxoacyl-[acyl-carrier protein]. Acyl-[acyl-carrier protein] + Malonyl-[acyl-carrier protein] <=> 3-Oxoacyl-[acyl-carrier protein] + CO2 + Acyl-carrier protein (R02768, EC 2.3.1.179). Catalysed by 3-oxoacyl-[acyl-carrier-protein] synthase II: oxsm.
  3-Oxoacyl-[acyl-carrier protein] <=> (3R)-3-Hydroxyacyl-[acyl-carrier protein]. (3R)-3-Hydroxyacyl-[acyl-carrier protein] + NADP+ <=> 3-Oxoacyl-[acyl-carrier protein] + NADPH + H+ (R02767, EC 1.1.1.-). Catalysed by carbonyl reductase 4 / 3-oxoacyl-[acyl-carrier protein] reductase beta subunit: cbr4.
  (3R)-3-Hydroxyacyl-[acyl-carrier protein] <=> trans-2,3-Dehydroacyl-[acyl-carrier protein]. (3R)-3-Hydroxyacyl-[acyl-carrier protein] <=> trans-2,3-Dehydroacyl-[acyl-carrier protein] + H2O (R10208, EC 4.2.1.-). Catalysed by 3-hydroxyacyl-thioester dehydratase, animal type: 134301680.
  trans-2,3-Dehydroacyl-[acyl-carrier protein] <=> Acyl-[acyl-carrier protein]. Acyl-[acyl-carrier protein] + NADP+ <=> trans-2,3-Dehydroacyl-[acyl-carrier protein] + NADPH + H+ (R01404, EC 1.3.1.-). Catalysed by fatty acid synthase, animal type: fasn; mitochondrial enoyl-[acyl-carrier protein] reductase / trans-2-enoyl-CoA reductase: mecr, 134319829.
  Hexadecanoyl-[acp] + Malonyl-[acyl-carrier protein] => 3-Oxostearoyl-[acp]. Hexadecanoyl-[acp] + Malonyl-[acyl-carrier protein] <=> 3-Oxostearoyl-[acp] + Acyl-carrier protein + CO2 (R07762, EC 2.3.1.179). Catalysed by 3-oxoacyl-[acyl-carrier-protein] synthase II: oxsm.
  Octanoyl-[acp] => Octanoic acid. Octanoyl-[acp] + H2O <=> Acyl-carrier protein + Octanoic acid (R08157, EC 3.1.2.21). Catalysed by medium-chain acyl-[acyl-carrier-protein] hydrolase: olah (134329555).
  Decanoyl-[acp] => Decanoic acid. Decanoyl-[acp] + H2O <=> Acyl-carrier protein + Decanoic acid (R08158, EC 3.1.2.21). Catalysed by medium-chain acyl-[acyl-carrier-protein] hydrolase: olah.
  Dodecanoyl-[acyl-carrier protein] => Dodecanoic acid. Dodecanoyl-[acyl-carrier protein] + H2O <=> Acyl-carrier protein + Dodecanoic acid (R04014, EC 3.1.2.21). Catalysed by medium-chain acyl-[acyl-carrier-protein] hydrolase: olah.
  Tetradecanoyl-[acp] => Tetradecanoic acid. Tetradecanoyl-[acp] + H2O <=> Acyl-carrier protein + Tetradecanoic acid (R08159, EC 3.1.2.14). Catalysed by fatty acid synthase, animal type: fasn.
  Hexadecanoyl-[acp] => Hexadecanoic acid. Hexadecanoyl-[acp] + H2O <=> Acyl-carrier protein + Hexadecanoic acid (R01706, EC 2.3.1.85). Catalysed by fatty acid synthase, animal type: fasn.
  Malonyl-CoA + Acetyl-CoA => Long-chain fatty acid. Acetyl-CoA + n Malonyl-CoA + 2n NADPH + 2n H+ <=> Long-chain fatty acid + n CO2 + 2n NADP+ + (n+1) CoA + n H2O (R05188, EC 2.3.1.85). Catalysed by fatty acid synthase, animal type: fasn.
  Long-chain fatty acid => Long-chain acyl-CoA. ATP + Long-chain fatty acid + CoA <=> AMP + Diphosphate + Long-chain acyl-CoA (R00390, EC 6.2.1.3). Catalysed by long-chain-fatty-acid---CoA ligase: acsl3b, acsl4b, acsl1b, acsl2, acsl4a, acsl5, acsl1a, acsl6; long-chain-fatty-acid---CoA ligase: acsbg2, acsbg1, 134335386.
  Malonate => Malonyl-CoA. ATP + Malonate + CoA <=> AMP + Diphosphate + Malonyl-CoA (R12300, EC 6.2.1.76, 6.2.1.-). Catalysed by malonyl-CoA/methylmalonyl-CoA synthetase: acsf3 (134304023).
  Long-chain acyl-[acyl-carrier protein] => Long-chain fatty acid. Long-chain acyl-[acyl-carrier protein] + H2O <=> Acyl-carrier protein + Long-chain fatty acid (R12329, EC 3.1.2.21). Catalysed by medium-chain acyl-[acyl-carrier-protein] hydrolase: olah.

Modules complete in this genome
  beta-Oxidation, acyl-CoA synthesis (M00086)
  Fatty acid biosynthesis, initiation (M00082)
  Fatty acid biosynthesis, elongation (M00083)
